Phosphatidylinositol signaling pathway in Urocolius indicus

Class: Signal transduction. Proteins placed by automatic annotation (unreviewed entries).

Member. Genes: Inpp4b (UROIND_R05542, A0A852LF53)
  1D-myo-inositol 3,4-bisphosphate + H2O = 1D-myo-inositol 3-phosphate + phosphate [RHEA:43388]
Member. Genes: Inpp4a (UROIND_R11673, A0A852KWR5)
  1D-myo-inositol 1,3,4-trisphosphate + H2O = 1D-myo-inositol 1,3-bisphosphate + phosphate [RHEA:43392]
  1D-myo-inositol 3,4-bisphosphate + H2O = 1D-myo-inositol 3-phosphate + phosphate [RHEA:43388]
